# Cationic antimicrobial peptide (CAMP) resistance - Granulicella tundricola
KEGG pathway acm01503
Organism: Granulicella tundricola (Prokaryotes > Bacteria > Acidobacteriota > Granulicella)
The steps and any description are KEGG's general ones. This genome's genes are matched to them by orthology.
Class: Human Diseases > Drug resistance: antimicrobial

Cationic antimicrobial peptides (CAMPs) play an important role in host defense against microbial infection and are key components of the innate immune response. These are found among all classes of life ranging from prokaryotes to humans. In addition to the natural peptides, thousands of synthetic variants have been produced. CAMPs weaken the integrity of the bacterial inner and outer membranes and subsequently kill bacterial cells. On the other hand, bacteria have developed a number of mechanisms against CAMPs. These resistance mechanisms include decreased affinity to CAMPs by substitution of anionic cell surface constituents with cationic molecules; biosynthesis and crosslinking of cell envelope components; external trapping mechanisms that bind or neutralize the CAMPs by direct secretion of proteins, or the release of CAMPs binding molecules from the host cell surface; membrane efflux pumps; and production of peptidases.

Interactions and regulation (reference wiring, genes placed by orthology)
* AciX9_4300 [cpxA] activates AciX9_4299 [cpxR].
* AciX9_4299 [cpxR] induces expression of AciX9_0530 [amiABC]/AciX9_1299 [amiABC], AciX9_1230 [degP]/AciX9_1538 [degP]/AciX9_0361 [degP] and AciX9_1378 [PPIA]/AciX9_1377 [PPIA]/AciX9_4252 [PPIA].
* AciX9_0208 [acrA] binds AciX9_3906 [tolC] group (AciX9_3906 [tolC], AciX9_0517 [tolC], AciX9_3912 [tolC], AciX9_1532 [tolC], AciX9_3382 [tolC], AciX9_1667 [tolC]).
* AciX9_0679 [lpxA] activates KDO2-lipid A.

Genes
* AciX9_3909: two component transcriptional regulator, winged helix family [K07660]
* AciX9_4300: integral membrane sensor signal transduction histidine kinase [K07640; EC 2.7.13.3]
* AciX9_4299: two component transcriptional regulator, winged helix family [K07662]
* AciX9_0530: cell wall hydrolase/autolysin [K01448; EC 3.5.1.28]
* AciX9_1299: cell wall hydrolase/autolysin [K01448; EC 3.5.1.28]
* AciX9_1230: protease Do [K04771; EC 3.4.21.107]
* AciX9_1538: HtrA2 peptidase [K04771; EC 3.4.21.107]
* AciX9_0361: PDZ/DHR/GLGF domain protein [K04771; EC 3.4.21.107]
* AciX9_1378: Peptidylprolyl isomerase [K03767; EC 5.2.1.8]
* AciX9_1377: Peptidylprolyl isomerase [K03767; EC 5.2.1.8]
* AciX9_4252: peptidyl-prolyl cis-trans isomerase cyclophilin type [K03767; EC 5.2.1.8]
* AciX9_0208: efflux transporter, RND family, MFP subunit [K03585]
* AciX9_3906: outer membrane efflux protein [K12340]
* AciX9_0517: outer membrane efflux protein [K12340]
* AciX9_3912: outer membrane efflux protein [K12340]
* AciX9_1532: outer membrane efflux protein [K12340]
* AciX9_3382: outer membrane efflux protein [K12340]
* AciX9_1667: outer membrane efflux protein [K12340]
* AciX9_0679: acyl-(acyl-carrier-protein)--UDP-N-acetylglucosamine O-acyltransferase [K00677; EC 2.3.1.129]
